MapMan bin: Solute transport > carrier-mediated transport > VIT family > iron cation transporter (VTL)
Species: Marchantia polymorpha
Database: MapMan bin assignment (PLAZA 5.0)
Identifier: 24.2.12.3
Parent bin: Solute transport > carrier-mediated transport > VIT family

Genes assigned to this bin (1):
- Mapoly0102s0022
